# Taurine and hypotaurine metabolism - Gemella morbillorum
KEGG pathway gmo00430
Organism: Gemella morbillorum (Prokaryotes > Bacteria > Bacilli > Gemella)
Genes are placed on KEGG's reference pathway by orthology. The organism may not use every step.
Class: Metabolism > Metabolism of other amino acids

[Phosphate acetyltransferase-acetate kinase pathway, acetyl-CoA => acetate (module M00579, complete in this genome)]
(1) Acetyl-CoA <=> Acetyl phosphate. Acetyl-CoA + Orthophosphate <=> CoA + Acetyl phosphate (R00230, EC 2.3.1.8). Catalysed by phosphate acetyltransferase: pta (NCTC11323_01421).
(2) Acetyl phosphate <=> Acetate. ATP + Acetate <=> ADP + Acetyl phosphate (R00315, EC 2.7.2.1). Catalysed by acetate kinase: ackA (NCTC11323_00917).

[Further reactions]
L-Glutamate => 2-Oxoglutarate. L-Glutamate + NAD+ + H2O <=> 2-Oxoglutarate + Ammonia + NADH + H+ (R00243, EC 1.4.1.2). Catalysed by glutamate dehydrogenase: NCTC11323_01242.
L-Alanine <=> Pyruvate. L-Alanine + NAD+ + H2O <=> Pyruvate + Ammonia + NADH + H+ (R00396, EC 1.4.1.1). Catalysed by alanine dehydrogenase: ald2 (NCTC11323_00752).

[Modules complete in this genome]
Phosphate acetyltransferase-acetate kinase pathway, acetyl-CoA => acetate (M00579)
